23S rRNA modification in Rippkaea orientalis PCC 8801

Genome GCF_000021805.1 (Cyanobacteriota); 4 of 12 orthologous groups present.

- RlmL, 23S rRNA G2445 N2-methylase RlmL (COG0116; EC 2.1.1.173): PCC8801_RS06160 (WP_012594600.1, 375 aa)
- RlmN, 23S rRNA A2503 and tRNA A37 adenine C2-methylase RlmN (COG0820; EC 2.1.1.192): PCC8801_RS07020 (WP_012594772.1, 340 aa)
- RluA, 23S rRNA- or tRNA-specific pseudouridine synthase RluA (COG0564; EC 5.4.99.28;EC 5.4.99.29): PCC8801_RS03680 (WP_012594109.1, 318 aa), PCC8801_RS14220 (WP_012596176.1, 551 aa), PCC8801_RS19425 (WP_012597171.1, 306 aa)
- MrnC, 23S rRNA maturation mini-RNase III (COG1939; EC 3.1.26.-): PCC8801_RS11850 (WP_241392708.1, 134 aa)
Not found in this genome: RlmE (COG0293), RlmF (COG3129), RlmH (COG1576), RlmJ (COG2961), RlmK (COG1092), RlmM (COG2933), RlhA (COG0826), YhaM (COG3481)
